Pathway: Folate transport and metabolism - Arenibacter antarcticus
KEGG pathway aanr04981
Organism: Arenibacter antarcticus (Prokaryotes > Bacteria > Bacteroidota > Arenibacter)
Projected from a reference pathway through KEGG orthologs, so not all of it need apply to this organism.
Only part of this genome's gene assignments is listed here.
Class: Organismal Systems > Digestive system

[Genes]
- metH_1 (KCTC52924_00480): 5-methyltetrahydrofolate--homocysteine methyltransferase [K00548; EC 2.1.1.13]
- metH_2 (KCTC52924_00482): 5-methyltetrahydrofolate--homocysteine methyltransferase [K00548; EC 2.1.1.13]
- thyA2 (KCTC52924_00510): thymidylate synthase [K00560; EC 2.1.1.45]
- glyA (KCTC52924_03921): glycine hydroxymethyltransferase [K00600; EC 2.1.2.1]
